glysoja_015841 targets
Glycine soja, PlantRegMap

Method: promoter motif matches that lie in conserved elements or pass the FunTFBS conservation filter

Targets with a functional binding site (FunTFBS) (109):
glysoja_007971 glysoja_033976 glysoja_023498 glysoja_040502 glysoja_005198 glysoja_039931 glysoja_026525 glysoja_006721 glysoja_011278 glysoja_007335 glysoja_010658 glysoja_025618 glysoja_042513 glysoja_039475 glysoja_031722 glysoja_007070 glysoja_048258 glysoja_029194 glysoja_042766 glysoja_015489 glysoja_019299 glysoja_046433 glysoja_014323 glysoja_031663 glysoja_011943
glysoja_018737 glysoja_037614 glysoja_006774 glysoja_012021 glysoja_021186 glysoja_049537 glysoja_000305 glysoja_035112 glysoja_023435 glysoja_026732 glysoja_013584 glysoja_002724 glysoja_041630 glysoja_015305 glysoja_045336 glysoja_047541 glysoja_007502 glysoja_037225 glysoja_026879 glysoja_036717 glysoja_025831 glysoja_003049 glysoja_015047 glysoja_034311 glysoja_048245
glysoja_009622 glysoja_041708 glysoja_010580 glysoja_018516 glysoja_005207 glysoja_037924 glysoja_050043 glysoja_038099 glysoja_047951 glysoja_032227 glysoja_025034 glysoja_045135 glysoja_048197 glysoja_004921 glysoja_041499 glysoja_010300 glysoja_025107 glysoja_039532 glysoja_048999 glysoja_027094 glysoja_030548 glysoja_000151 glysoja_024571 glysoja_048539 glysoja_000661
glysoja_027725 glysoja_015993 glysoja_011574 glysoja_006580 glysoja_040746 glysoja_001726 glysoja_038119 glysoja_049558 glysoja_025658 glysoja_026834 glysoja_003064 glysoja_033224 glysoja_038172 glysoja_028860 glysoja_027397 glysoja_002325 glysoja_016443 glysoja_021048 glysoja_003908 glysoja_004078 glysoja_046421 glysoja_004077 glysoja_005171 glysoja_020959 glysoja_016008
glysoja_023585 glysoja_043157 glysoja_036374 glysoja_017248 glysoja_045389 glysoja_021313 glysoja_007557 glysoja_018198 glysoja_041826

Targets with a motif in a conserved element (282):
glysoja_000457, glysoja_000611, glysoja_001279, glysoja_001868, glysoja_002041, glysoja_002650, glysoja_002655, glysoja_002700, glysoja_002746, glysoja_002948, glysoja_003009, glysoja_003193, glysoja_003207, glysoja_003688, glysoja_003867, glysoja_003996, glysoja_004341, glysoja_004549, glysoja_004649, glysoja_004973, glysoja_005200, glysoja_005358, glysoja_005786, glysoja_005787, glysoja_005828,
glysoja_005902, glysoja_005903, glysoja_005904, glysoja_006562, glysoja_006613, glysoja_006777, glysoja_006971, glysoja_007168, glysoja_007248, glysoja_007271, glysoja_007650, glysoja_007755, glysoja_007799, glysoja_008037, glysoja_008093, glysoja_008117, glysoja_008185, glysoja_008379, glysoja_008428, glysoja_008441, glysoja_008463, glysoja_008839, glysoja_009135, glysoja_009189, glysoja_009597,
glysoja_009658, glysoja_009846, glysoja_009998, glysoja_010006, glysoja_010009, glysoja_010107, glysoja_010307, glysoja_010335, glysoja_010490, glysoja_010631, glysoja_010740, glysoja_010909, glysoja_010956, glysoja_011038, glysoja_011155, glysoja_011331, glysoja_011369, glysoja_011391, glysoja_011483, glysoja_011527, glysoja_011769, glysoja_011874, glysoja_011960, glysoja_012032, glysoja_012114,
glysoja_012146, glysoja_012154, glysoja_012391, glysoja_012415, glysoja_012464, glysoja_012519, glysoja_012575, glysoja_012881, glysoja_013303, glysoja_013503, glysoja_013702, glysoja_013844, glysoja_013909, glysoja_014136, glysoja_014186, glysoja_014353, glysoja_014444, glysoja_014592, glysoja_014942, glysoja_015145, glysoja_015227, glysoja_015248, glysoja_015347, glysoja_015426, glysoja_015498,
glysoja_015546, glysoja_015665, glysoja_015674, glysoja_015814, glysoja_015841, glysoja_015897, glysoja_015947, glysoja_016036, glysoja_016091, glysoja_016099, glysoja_016214, glysoja_016356, glysoja_016399, glysoja_016657, glysoja_016898, glysoja_017852, glysoja_017951, glysoja_018022, glysoja_018053, glysoja_018101, glysoja_018159, glysoja_018316, glysoja_018561, glysoja_018636, glysoja_018888,
glysoja_018999, glysoja_019008, glysoja_019296, glysoja_019526, glysoja_019956, glysoja_020107, glysoja_020164, glysoja_020201, glysoja_020252, glysoja_020426, glysoja_020479, glysoja_020565, glysoja_020571, glysoja_020739, glysoja_021005, glysoja_021133, glysoja_021434, glysoja_021667, glysoja_021920, glysoja_022100, glysoja_022484, glysoja_022590, glysoja_022768, glysoja_022792, glysoja_022832,
glysoja_022928, glysoja_023040, glysoja_023056, glysoja_023475, glysoja_023964, glysoja_024125, glysoja_024148, glysoja_024213, glysoja_024248, glysoja_024269, glysoja_024409, glysoja_024574, glysoja_024709, glysoja_024820, glysoja_024884, glysoja_025048, glysoja_025254, glysoja_025501, glysoja_026849, glysoja_026862, glysoja_027306, glysoja_027526, glysoja_027575, glysoja_027641, glysoja_027880,
glysoja_027920, glysoja_028146, glysoja_028191, glysoja_028384, glysoja_028426, glysoja_028971, glysoja_029145, glysoja_029742, glysoja_029807, glysoja_029823, glysoja_029951, glysoja_030051, glysoja_030189, glysoja_030229, glysoja_030677, glysoja_030763, glysoja_031121, glysoja_031511, glysoja_031694, glysoja_031789, glysoja_031897, glysoja_032147, glysoja_032150, glysoja_032826, glysoja_033016,
glysoja_033188, glysoja_033798, glysoja_033922, glysoja_033952, glysoja_034222, glysoja_034328, glysoja_034354, glysoja_034659, glysoja_034734, glysoja_034815, glysoja_034967, glysoja_035273, glysoja_035554, glysoja_035558, glysoja_035668, glysoja_035749, glysoja_035821, glysoja_035856, glysoja_035865, glysoja_035922, glysoja_036165, glysoja_036265, glysoja_036337, glysoja_036859, glysoja_037020,
glysoja_037147, glysoja_037342, glysoja_037545, glysoja_037550, glysoja_037714, glysoja_037879, glysoja_038181, glysoja_038760, glysoja_039020, glysoja_039169, glysoja_039428, glysoja_040078, glysoja_040416, glysoja_040665, glysoja_040830, glysoja_041348, glysoja_041419, glysoja_041657, glysoja_041783, glysoja_041865, glysoja_042112, glysoja_042311, glysoja_042378, glysoja_042446, glysoja_043495,
glysoja_043631, glysoja_044301, glysoja_044305, glysoja_044314, glysoja_044538, glysoja_044828, glysoja_045202, glysoja_045321, glysoja_045327, glysoja_045347, glysoja_045421, glysoja_045546, glysoja_045591, glysoja_045730, glysoja_045831, glysoja_045919, glysoja_046564, glysoja_046570, glysoja_047420, glysoja_047810, glysoja_047892, glysoja_047927, glysoja_047966, glysoja_048046, glysoja_048123,
glysoja_048223, glysoja_048296, glysoja_048815, glysoja_048917, glysoja_049080, glysoja_049807, glysoja_049944
